Sporosarcina_sp__MAG_01__testmultiplegenomes_RAST_fbamodel_SEED_model (TheMEMOLab/SalmonMicrobialGenomeAtlas_SMGA): molybdenum cofactor biosynthesis
Organism: Sporosarcina sp.
5 reactions and 5 genes.
The model file names no subsystems; reactions are grouped by the subsystem or pathway that their identifiers have in BiGG, VMH, KEGG or MetaCyc, so a group may be only a fragment of its pathway.

reaction | equation | compartment | EC | gene rule | PMID
rxn21729_c0: adenylyltransferase and sulfurtransferase MOCS3 | PPi + Carboxyadenylated-MPT-synthases → ATP + MPT Synthases | cytosol_0 | 2.7.7.80 | Sporosarcina_sp._MAG_01__testmultiplegenomes.RAST.CDS.227 | -
rxn24830_c0: thiocarboxylated molybdopterin synthase cyclic pyranopterin monophosphate sulfurtransferase | Molybdopterin + 2 MPT Synthases → H2O + 8-amino-2,12,12-trihydroxy-4,4a,5a,6,9,10,11,11a,12,12a-decahydro-[1,3,2]dioxaphosphinino[4',5':5,6]pyrano[3,2-g]pteridine 2-oxide + 2 Thiocarboxylated-MPT-synthases | cytosol_0 | 2.8.1.12 | Sporosarcina_sp._MAG_01__testmultiplegenomes.RAST.CDS.232 | -
rxn45996_c0 | H2O + (8S)-3',8-cyclo-7,8-dihydroguanosine 5'-triphosphate ⇌ PPi + 8-amino-2,12,12-trihydroxy-4,4a,5a,6,9,10,11,11a,12,12a-decahydro-[1,3,2]dioxaphosphinino[4',5':5,6]pyrano[3,2-g]pteridine 2-oxide | cytosol_0 | 4.6.1.17 | Sporosarcina_sp._MAG_01__testmultiplegenomes.RAST.CDS.229 | -
rxn45425_c0 | S-Adenosyl-L-methionine + GTP + A(H2) ⇌ L-Methionine + H+ + 5'-Deoxyadenosine + an oxidized electron carrier + (8S)-3',8-cyclo-7,8-dihydroguanosine 5'-triphosphate | cytosol_0 | 4.1.99.22 | Sporosarcina_sp._MAG_01__testmultiplegenomes.RAST.CDS.235 | -
rxn16583_c0: adenylyl molybdopterin molybdate molybdate transferase AMP forming | H+ + Molybdate + 5'-O-{[({[(5aR,8R,9aR)-2-amino-4-oxo-6-sulfanyl-7-sulfido-3,5,5a,8,9a,10-hexahydro-4H-pyrano[3,2-g]pteridin-8-yl]methoxy}phosphinato)oxy]phosphinato}adenosine → H2O + AMP + Mo-molybdopterin | cytosol_0 | 2.10.1.1 | Sporosarcina_sp._MAG_01__testmultiplegenomes.RAST.CDS.230 | -